# Nicotinate and nicotinamide metabolism - Amycolatopsis coloradensis
KEGG pathway acor00760
Organism: Amycolatopsis coloradensis (Prokaryotes > Bacteria > Actinomycetota > Amycolatopsis)
Projected from a reference pathway through KEGG orthologs, so not all of it need apply to this organism.
Only part of this genome's gene assignments is listed here.
Class: Metabolism > Metabolism of cofactors and vitamins

NAD biosynthesis, aspartate => quinolinate => NAD (module M00115, partly present):
Step 1: L-Aspartate => Iminoaspartate. Reaction R00481 or R07410 or R07407.
Step 2: Iminoaspartate => Quinolinate. Quinolinate + 2 H2O + Orthophosphate <=> Iminoaspartate + Glycerone phosphate (R04292, EC 2.5.1.72). Catalysed by quinolinate synthase: nadA (LCL61_15800).
Step 3: Quinolinate => Nicotinate D-ribonucleotide. Nicotinate D-ribonucleotide + Diphosphate + CO2 <=> Quinolinate + 5-Phospho-alpha-D-ribose 1-diphosphate (R03348, EC 2.4.2.19). Catalysed by nicotinate-nucleotide pyrophosphorylase (carboxylating): nadC (LCL61_15810).
Step 4: Nicotinate D-ribonucleotide <=> Deamino-NAD+. ATP + Nicotinate D-ribonucleotide <=> Diphosphate + Deamino-NAD+ (R03005, EC 2.7.7.18). Catalysed by nicotinate-nucleotide adenylyltransferase: nadD (LCL61_03545).
Step 5: Deamino-NAD+ => NAD+. Reaction R00189 or R00257.

Further reactions:
  Maleic acid <=> Fumarate (R01087, EC 5.2.1.1). Catalysed by maleate isomerase: LCL61_20975.
  Nicotinate D-ribonucleotide => Nicotinate D-ribonucleoside. Nicotinate D-ribonucleotide + H2O <=> Nicotinate D-ribonucleoside + Orthophosphate (R03346, EC 3.1.3.5). Catalysed by 5'-nucleotidase: LCL61_07315.
  Deamino-NAD+ => Nicotinate D-ribonucleotide. Deamino-NAD+ + H2O <=> AMP + Nicotinate D-ribonucleotide (R03004, EC 3.6.1.22). Catalysed by NAD+ diphosphatase: nudC (LCL61_39055).
  NAD+ => Nicotinamide D-ribonucleotide. NAD+ + H2O <=> AMP + Nicotinamide D-ribonucleotide (R00103, EC 3.6.1.22). Catalysed by NAD+ diphosphatase: nudC.
  Nicotinamide D-ribonucleotide <=> NAD+. ATP + Nicotinamide D-ribonucleotide <=> Diphosphate + NAD+ (R00137, EC 2.7.7.18). Catalysed by nicotinate-nucleotide adenylyltransferase: nadD.
  Nicotinamide D-ribonucleotide => Nicotinamide-beta-riboside. Nicotinamide D-ribonucleotide + H2O <=> Nicotinamide-beta-riboside + Orthophosphate (R02323, EC 3.1.3.5). Catalysed by 5'-nucleotidase: LCL61_07315.
